# Peptidoglycan biosynthesis - Borrelia puertoricensis
KEGG pathway bpur00550
Organism: Borrelia puertoricensis (Prokaryotes > Bacteria > Spirochaetota > Borrelia)
Projected from a reference pathway through KEGG orthologs, so not all of it need apply to this organism.
Class: Metabolism > Glycan biosynthesis and metabolism

Reactions
- UDP-N-acetyl-alpha-D-glucosamine => UDP-N-acetyl-3-(1-carboxyvinyl)-D-glucosamine. Phosphoenolpyruvate + UDP-N-acetyl-alpha-D-glucosamine <=> UDP-N-acetyl-3-(1-carboxyvinyl)-D-glucosamine + Orthophosphate (R00660, EC 2.5.1.7). Catalysed by UDP-N-acetylglucosamine 1-carboxyvinyltransferase: murA (bpuSUM_000475).
- UDP-N-acetyl-3-(1-carboxyvinyl)-D-glucosamine => UDP-N-acetylmuramate. UDP-N-acetylmuramate + NAD+ <=> UDP-N-acetyl-3-(1-carboxyvinyl)-D-glucosamine + NADH + H+ (R03191, EC 1.3.1.98). Catalysed by UDP-N-acetylmuramate dehydrogenase: bpuSUM_000600.
- UDP-N-acetylmuramate => UDP-N-acetylmuramoyl-L-alanine. ATP + UDP-N-acetylmuramate + L-Alanine <=> ADP + Orthophosphate + UDP-N-acetylmuramoyl-L-alanine (R03193, EC 6.3.2.8). Catalysed by UDP-N-acetylmuramate--alanine ligase: bpuSUM_000830.
- UDP-N-acetylmuramoyl-L-alanine => UDP-N-acetylmuramoyl-L-alanyl-D-glutamate. ATP + UDP-N-acetylmuramoyl-L-alanine + D-Glutamate <=> ADP + Orthophosphate + UDP-N-acetylmuramoyl-L-alanyl-D-glutamate (R02783, EC 6.3.2.9). Catalysed by UDP-N-acetylmuramoylalanine--D-glutamate ligase: murD (bpuSUM_000588).
- UDP-N-acetylmuramoyl-L-alanyl-gamma-D-glutamyl-L-lysine + D-Alanyl-D-alanine => UDPMurNAc(oyl-L-Ala-D-gamma-Glu-L-Lys-D-Ala-D-Ala). ATP + UDP-N-acetylmuramoyl-L-alanyl-gamma-D-glutamyl-L-lysine + D-Alanyl-D-alanine <=> ADP + Orthophosphate + UDPMurNAc(oyl-L-Ala-D-gamma-Glu-L-Lys-D-Ala-D-Ala) (R04573, EC 6.3.2.10). Catalysed by UDP-N-acetylmuramoyl-tripeptide--D-alanyl-D-alanine ligase: murF (bpuSUM_000304).
- UDPMurNAc(oyl-L-Ala-D-gamma-Glu-L-Lys-D-Ala-D-Ala) + di-trans,poly-cis-Undecaprenyl phosphate => MurAc(oyl-L-Ala-D-gamma-Glu-L-Lys-D-Ala-D-Ala)-diphospho-undecaprenol. UDPMurNAc(oyl-L-Ala-D-gamma-Glu-L-Lys-D-Ala-D-Ala) + di-trans,poly-cis-Undecaprenyl phosphate <=> UMP + MurAc(oyl-L-Ala-D-gamma-Glu-L-Lys-D-Ala-D-Ala)-diphospho-undecaprenol (R05629, EC 2.7.8.13). Catalysed by phospho-N-acetylmuramoyl-pentapeptide-transferase: bpuSUM_000303.
- MurAc(oyl-L-Ala-D-gamma-Glu-L-Lys-D-Ala-D-Ala)-diphospho-undecaprenol => Undecaprenyl-diphospho-N-acetylmuramoyl-(N-acetylglucosamine)-L-alanyl-gamma-D-glutamyl-L-lysyl-D-alanyl-D-alanine. MurAc(oyl-L-Ala-D-gamma-Glu-L-Lys-D-Ala-D-Ala)-diphospho-undecaprenol + UDP-N-acetyl-alpha-D-glucosamine <=> Undecaprenyl-diphospho-N-acetylmuramoyl-(N-acetylglucosamine)-L-alanyl-gamma-D-glutamyl-L-lysyl-D-alanyl-D-alanine + UDP (R05662, EC 2.4.1.227). Catalysed by UDP-N-acetylglucosamine--N-acetylmuramyl-(pentapeptide) pyrophosphoryl-undecaprenol N-acetylglucosamine transferase: murG (bpuSUM_000776).
- UDP-N-acetylmuramoyl-L-alanyl-D-glutamate => UDP-N-acetylmuramoyl-L-alanyl-gamma-D-glutamyl-meso-2,6-diaminopimelate. ATP + UDP-N-acetylmuramoyl-L-alanyl-D-glutamate + meso-2,6-Diaminoheptanedioate <=> ADP + Orthophosphate + UDP-N-acetylmuramoyl-L-alanyl-gamma-D-glutamyl-meso-2,6-diaminopimelate (R02788, EC 6.3.2.13). Catalysed by UDP-N-acetylmuramoyl-L-alanyl-D-glutamate--2,6-diaminopimelate ligase: bpuSUM_000195.
- UDP-N-acetylmuramoyl-L-alanyl-gamma-D-glutamyl-meso-2,6-diaminopimelate + D-Alanyl-D-alanine => UDP-N-acetylmuramoyl-L-alanyl-D-glutamyl-6-carboxy-L-lysyl-D-alanyl-D-alanine. ATP + UDP-N-acetylmuramoyl-L-alanyl-gamma-D-glutamyl-meso-2,6-diaminopimelate + D-Alanyl-D-alanine <=> ADP + Orthophosphate + UDP-N-acetylmuramoyl-L-alanyl-D-glutamyl-6-carboxy-L-lysyl-D-alanyl-D-alanine (R04617, EC 6.3.2.10). Catalysed by UDP-N-acetylmuramoyl-tripeptide--D-alanyl-D-alanine ligase: murF.
- UDP-N-acetylmuramoyl-L-alanyl-D-glutamyl-6-carboxy-L-lysyl-D-alanyl-D-alanine + di-trans,poly-cis-Undecaprenyl phosphate => Undecaprenyl-diphospho-N-acetylmuramoyl-L-alanyl-D-glutamyl-meso-2,6-diaminopimeloyl-D-alanyl-D-alanine. UDP-N-acetylmuramoyl-L-alanyl-D-glutamyl-6-carboxy-L-lysyl-D-alanyl-D-alanine + di-trans,poly-cis-Undecaprenyl phosphate <=> UMP + Undecaprenyl-diphospho-N-acetylmuramoyl-L-alanyl-D-glutamyl-meso-2,6-diaminopimeloyl-D-alanyl-D-alanine (R05630, EC 2.7.8.13). Catalysed by phospho-N-acetylmuramoyl-pentapeptide-transferase: bpuSUM_000303.
- Undecaprenyl-diphospho-N-acetylmuramoyl-L-alanyl-D-glutamyl-meso-2,6-diaminopimeloyl-D-alanyl-D-alanine => Undecaprenyl-diphospho-N-acetylmuramoyl-(N-acetylglucosamine)-L-alanyl-D-glutamyl-meso-2,6-diaminopimeloyl-D-alanyl-D-alanine. Undecaprenyl-diphospho-N-acetylmuramoyl-L-alanyl-D-glutamyl-meso-2,6-diaminopimeloyl-D-alanyl-D-alanine + UDP-N-acetyl-alpha-D-glucosamine <=> Undecaprenyl-diphospho-N-acetylmuramoyl-(N-acetylglucosamine)-L-alanyl-D-glutamyl-meso-2,6-diaminopimeloyl-D-alanyl-D-alanine + UDP (R05032, EC 2.4.1.227). Catalysed by UDP-N-acetylglucosamine--N-acetylmuramyl-(pentapeptide) pyrophosphoryl-undecaprenol N-acetylglucosamine transferase: murG.
- UDP-N-acetyl-3-(1-carboxyvinyl)-D-glucosamine => UDP-N-acetylmuramate. UDP-N-acetylmuramate + NADP+ <=> UDP-N-acetyl-3-(1-carboxyvinyl)-D-glucosamine + NADPH + H+ (R03192, EC 1.3.1.98). Catalysed by UDP-N-acetylmuramate dehydrogenase: bpuSUM_000600.
- D-Alanine <=> D-Alanyl-D-alanine. ATP + 2 D-Alanine <=> ADP + Orthophosphate + D-Alanyl-D-alanine (R01150, EC 6.3.2.4). Catalysed by D-alanine-D-alanine ligase: bpuSUM_000194.
- trans,trans-Farnesyl diphosphate => di-trans,poly-cis-Undecaprenyl diphosphate. trans,trans-Farnesyl diphosphate + 8 Isopentenyl diphosphate <=> di-trans,poly-cis-Undecaprenyl diphosphate + 8 Diphosphate (R06447, EC 2.5.1.31). Catalysed by undecaprenyl diphosphate synthase: uppS (bpuSUM_000120).
- di-trans,poly-cis-Undecaprenyl diphosphate => di-trans,poly-cis-Undecaprenyl phosphate. di-trans,poly-cis-Undecaprenyl diphosphate + H2O <=> di-trans,poly-cis-Undecaprenyl phosphate + Orthophosphate (R05627, EC 3.6.1.27). Catalysed by undecaprenyl-diphosphatase: bpuSUM_000258.

Other genes on the map
- bpuSUM_000738: PBP1A family penicillin-binding protein [K05366; EC 2.4.99.28, 3.4.16.4]
- ftsW (bpuSUM_000302): putative lipid II flippase FtsW [K03588; EC 2.4.99.28]
- rodA (bpuSUM_000725): rod shape-determining protein RodA [K05837; EC 2.4.99.28]
- mrdA (bpuSUM_000724): penicillin-binding protein 2 [K05515; EC 3.4.16.4]
- bpuSUM_000136: transpeptidase family protein [K03587; EC 3.4.16.4]
- bpuSUM_000585: M15 family metallopeptidase [K07260; EC 3.4.17.14]
